Benzoate degradation in unclassified Fusobacterium (metagenomic species pangenome msp_1044)
Subsystem of Gut microbiome atlas model msp_1044, a genome-scale metabolic model of unclassified Fusobacterium (metagenomic species pangenome msp_1044). It holds 3 reactions.
The model file names no subsystems; reactions are grouped by the subsystem or pathway that their identifiers have in BiGG, VMH, KEGG or MetaCyc, so a group may be only a fragment of its pathway.

1. (S)-3-Hydroxybutanoyl-CoA:NADP+ oxidoreductase, EC 1.1.1.157
   NADPH + H+ + Acetoacetyl-CoA -> NADP + (S)-3-Hydroxybutyryl-CoA  (cytosol)

2. 4-Carboxymuconolactone carboxy-lyase, EC 4.1.1.44
   H+ + 4-Carboxymuconolactone <-> CO2 + 3-oxoadipate-enol-lactone  (cytosol)

3. rxn03864, EC 1.1.1.-
   NADH + H+ + 2-Oxocyclohexane-1-carbonyl-CoA -> NAD + 2-Hydroxycyclohexane-1-carboxyl-CoA  (cytosol)